Acetyl-CoA biosynthesis in Lactobacillus helveticus CIRM-BIA 953

Class: Metabolic intermediate biosynthesis. Proteins placed by automatic annotation (unreviewed entries).

Sub-pathway: acetyl-CoA from acetate
Step 1 of 2: acetate kinase (EC 2.7.2.1). Genes: ackA (LHCIRMBIA953_01384, U4QBJ9), ackA (LHCIRMBIA953_01947, U4QKK6), ackA (LHCIRMBIA953_01777, U4QM54)
  acetate + ATP = acetyl phosphate + ADP [RHEA:11352]
